Lus10042284.g targets
Linum usitatissimum, PlantRegMap

Targets with a motif in a conserved element (93):
Lus10014012.g, Lus10042527.g, Lus10012664.g, Lus10029295.g, Lus10033841.g, Lus10037245.g, Lus10022808.g, Lus10005272.g, Lus10008324.g, Lus10004540.g, Lus10014297.g, Lus10008795.g, Lus10025358.g, Lus10036860.g, Lus10031335.g, Lus10022626.g, Lus10021909.g, Lus10007529.g, Lus10009750.g, Lus10024040.g, Lus10022521.g, Lus10010965.g, Lus10013630.g, Lus10021364.g, Lus10038226.g,
Lus10003841.g, Lus10041231.g, Lus10032940.g, Lus10039720.g, Lus10035812.g, Lus10033924.g, Lus10021432.g, Lus10024285.g, Lus10043060.g, Lus10009432.g, Lus10021365.g, Lus10004044.g, Lus10010511.g, Lus10022225.g, Lus10039719.g, Lus10018691.g, Lus10030301.g, Lus10014840.g, Lus10030129.g, Lus10004437.g, Lus10041181.g, Lus10031366.g, Lus10040624.g, Lus10037063.g, Lus10022346.g,
Lus10042510.g, Lus10014035.g, Lus10012470.g, Lus10014899.g, Lus10002908.g, Lus10020569.g, Lus10022860.g, Lus10015392.g, Lus10029576.g, Lus10027283.g, Lus10009607.g, Lus10000755.g, Lus10015564.g, Lus10017552.g, Lus10006306.g, Lus10022285.g, Lus10041194.g, Lus10030223.g, Lus10015067.g, Lus10036555.g, Lus10015190.g, Lus10033847.g, Lus10008716.g, Lus10012225.g, Lus10015804.g,
Lus10022199.g, Lus10030604.g, Lus10004148.g, Lus10014222.g, Lus10011528.g, Lus10008322.g, Lus10025255.g, Lus10037799.g, Lus10032708.g, Lus10038981.g, Lus10023536.g, Lus10021899.g, Lus10003347.g, Lus10024963.g, Lus10017031.g, Lus10030886.g, Lus10010227.g, Lus10014922.g
